NADH dehydrogenase in Varibaculum prostatecancerukia EMRHCC 39

Genome GCF_943169825.2 (Actinomycetota); 14 of 15 orthologous groups present.

- NuoB, NADH:ubiquinone oxidoreductase 20 kD subunit (chain B) or related Fe-S oxidoreductase (COG0377; EC 7.1.1.2): KO216_RS08640 (WP_215523800.1, 186 aa)
- NuoD, NADH:ubiquinone oxidoreductase 49 kD subunit (chain D) (COG0649; EC 7.1.1.2): KO216_RS08630 (WP_215523798.1, 457 aa)
- NuoK, NADH:ubiquinone oxidoreductase subunit 11 or 4L (chain K) (COG0713; EC 7.1.1.2): KO216_RS08595 (WP_071129008.1, 99 aa)
- NuoA, NADH:ubiquinone oxidoreductase subunit 3 (chain A) (COG0838; EC 7.1.1.2): KO216_RS08645 (WP_215523801.1, 122 aa)
- NuoJ, NADH:ubiquinone oxidoreductase subunit 6 (chain J) (COG0839; EC 7.1.1.2): KO216_RS08600 (WP_215523793.1, 343 aa)
- NuoC, NADH:ubiquinone oxidoreductase 27 kD subunit (chain C) (COG0852; EC 7.1.1.2): KO216_RS08635 (WP_215523799.1, 250 aa)
- NuoH, NADH:ubiquinone oxidoreductase subunit 1 (chain H) (COG1005; EC 7.1.1.2): KO216_RS08610 (WP_215523795.1, 449 aa)
- NuoN, NADH:ubiquinone oxidoreductase subunit 2 (chain N) (COG1007; EC 7.1.1.2): KO216_RS08580 (WP_309547308.1, 528 aa)
- NuoM, NADH:ubiquinone oxidoreductase subunit 4 (chain M) (COG1008; EC 7.1.1.2): KO216_RS08585 (WP_215523791.1, 521 aa)
- NuoL, Membrane H+-translocase/NADH:ubiquinone oxidoreductase subunit 5 (chain L)/Multisubunit Na+/H+ antiporter, MnhA subunit (COG1009; EC 7.1.1.2): KO216_RS07680 (WP_215523638.1, 1029 aa), KO216_RS08590 (WP_215523792.1, 666 aa)
- NuoG, NADH dehydrogenase/NADH:ubiquinone oxidoreductase 75 kD subunit (chain G) (COG1034; EC 7.1.1.2): KO216_RS08615 (WP_215523796.1, 867 aa)
- NuoI, Formate hydrogenlyase subunit 6/NADH:ubiquinone oxidoreductase 23 kD subunit (chain I) (COG1143; EC 7.1.1.2): KO216_RS08605 (WP_215523794.1, 217 aa)
- NuoF, NADH:ubiquinone oxidoreductase, NADH-binding 51 kD subunit (chain F) (COG1894; EC 7.1.1.2): KO216_RS08620 (WP_251452017.1, 437 aa)
- NuoE, NADH:ubiquinone oxidoreductase 24 kD subunit (chain E) (COG1905; EC 7.1.1.2): KO216_RS08625 (WP_215523797.1, 264 aa)
Not found in this genome: NDUFA12 (COG3761)
